Carbohydrate-active enzymes of one genome, by CAZy family (locus or protein name [GenBank protein]).
Glycoside Hydrolases (GH) in 6 proteins; GlycosylTransferases (GT) in 30 proteins; Polysaccharide Lyases (PL) in 1 proteins; Carbohydrate Esterases (CE) in 5 proteins; Carbohydrate-Binding Modules (CBM) in 3 proteins

GH73
  KSU07_10785 [WYE05151.1]
GH77
  KSU07_06050 (MalQ) [WYE06494.1]
GH191
  KSU07_03355 [WYE05996.1]
  KSU07_08660 [WYE06550.1]
GT1
  KSU07_10580 [WYE05110.1]
GT2
  KSU07_03860 [WYE06092.1]
  KSU07_10570 [WYE05108.1]
  KSU07_08395 [WYE04701.1]
  KSU07_06945 [WYE04431.1]
  KSU07_03955 [WYE06111.1]
GT4
  KSU07_01475 [WYE05661.1]
  KSU07_03340 (PelF) [WYE05993.1]
  KSU07_01480 [WYE05662.1]
  KSU07_03945 [WYE06109.1]
GT4+CE4
  KSU07_03390 [WYE06003.1]
GT5
  KSU07_06025 [WYE06489.1]
GT9
  KSU07_08390 [WYE04700.1]
  KSU07_03925 [WYE06105.1]
  KSU07_08375 [WYE04697.1]
  KSU07_08385 [WYE04699.1]
  KSU07_05255 [WYE06348.1]
GT19
  KSU07_07430 (LpxB) [WYE04522.1]
GT28
  KSU07_02580 (MurG) [WYE05859.1]
GT30
  KSU07_10920 (TrmB) [WYE05173.1]
GT32
  KSU07_03965 [WYE06113.1]
GT35
  KSU07_06045 [WYE06493.1]
GT51
  KSU07_07540 (PbpC) [WYE04543.1]
  KSU07_08540 [WYE04728.1]
GT56
  KSU07_01510 [WYE05667.1]
GT104
  KSU07_04355 (EarP) [WYE06189.1]
GT119
  KSU07_04915 (RodA) [WYE06295.1]
  KSU07_00390 [WYE05467.1]
GT121
  KSU07_03980 [WYE06116.1]
GTnc
  KSU07_01485 [WYE05663.1]
PLnc
  KSU07_01505 [WYE06516.1]
CE4
  KSU07_03950 [WYE06110.1]
  KSU07_03960 [WYE06112.1]
CE9
  KSU07_07370 (NagA) [WYE04510.1]
CE11
  KSU07_07450 (LpxC) [WYE04526.1]
CBM48+GH13
  KSU07_07205 [WYE04481.1]
  KSU07_06040 (GlgB) [WYE06492.1]
CBM50+CBM50
  KSU07_08755 [WYE04769.1]

Name of this entry: Fusobacterium animalis KCOM3774.